Organism: Durio zibethinus
Source: MapMan bin assignment (PLAZA 5.0)

Component TRS120/VAN4 (1):
Duzib150G1268

Component TRS130/CLUB (2):
Duzib213G0443, Duzib268G1628

Component TRAPPC2L (2):
Duzib132G1056, Duzib248G0128

Component TRAPPC13 (3):
Duzib160G0593, Duzib192G0908, Duzib235G1125

Component TRIPP (3):
Duzib251G0802, Duzib248G1634, Duzib268G1532

MapMan bin: Vesicle trafficking > post-Golgi trafficking > vesicle tethering > TRAPP-II complex-specific components
Identifier: 22.3.4.6
Parent bin: Vesicle trafficking > post-Golgi trafficking > vesicle tethering
Child terms with annotated genes: Vesicle trafficking > post-Golgi trafficking > vesicle tethering > TRAPP-II complex-specific components > component TRS120/VAN4 (1); Vesicle trafficking > post-Golgi trafficking > vesicle tethering > TRAPP-II complex-specific components > component TRS130/CLUB (2); Vesicle trafficking > post-Golgi trafficking > vesicle tethering > TRAPP-II complex-specific components > component TRAPPC2L (2); Vesicle trafficking > post-Golgi trafficking > vesicle tethering > TRAPP-II complex-specific components > component TRAPPC13 (3); Vesicle trafficking > post-Golgi trafficking > vesicle tethering > TRAPP-II complex-specific components > plant-specific component TRIPP (3)
